# Phosphatidylinositol signaling system - Vespa velutina (Asian hornet)
KEGG pathway vve04070
Organism: Vespa velutina (Asian hornet) (Eukaryotes > Animals > Insects > Hymenoptera)
Genes are placed on KEGG's reference pathway by orthology. The organism may not use every step.
Class: Environmental Information Processing > Signal transduction

Reactions:
1D-myo-Inositol 3-phosphate => myo-Inositol. 1D-myo-Inositol 3-phosphate + H2O <=> myo-Inositol + Orthophosphate (R01187, EC 3.1.3.25). Catalysed by myo-inositol-1(or 4)-monophosphatase: 124952353, 124952354, 124952355, 124954293.
myo-Inositol + CDP-diacylglycerol => 1-Phosphatidyl-D-myo-inositol. CDP-diacylglycerol + myo-Inositol <=> CMP + 1-Phosphatidyl-D-myo-inositol (R01802, EC 2.7.8.11). Catalysed by CDP-diacylglycerol--inositol 3-phosphatidyltransferase: Pis (124950747).
1-Phosphatidyl-D-myo-inositol => 1,2-Diacyl-sn-glycerol + Inositol 1-phosphate. 1-Phosphatidyl-D-myo-inositol + H2O <=> Inositol 1-phosphate + 1,2-Diacyl-sn-glycerol (R03332, EC 3.1.4.11). Catalysed by phosphatidylinositol phospholipase C, gamma-1: sl (124950382); phosphatidylinositol phospholipase C, beta: 124951337, Plc21C (124954917), 124956680; phosphatidylinositol phospholipase C, epsilon: 124950192.
Inositol 1-phosphate => myo-Inositol. Inositol 1-phosphate + H2O <=> myo-Inositol + Orthophosphate (R01185, EC 3.1.3.25). Catalysed by myo-inositol-1(or 4)-monophosphatase: 124952353, 124952354, 124952355, 124954293.
1,2-Diacyl-sn-glycerol => Phosphatidate. ATP + 1,2-Diacyl-sn-glycerol <=> ADP + Phosphatidate (R02240, EC 2.7.1.107). Catalysed by diacylglycerol kinase (ATP): 124946365, Dgk (124946651), Dgkepsilon (124948239), rdgA (124957133).
Phosphatidate => CDP-diacylglycerol. CTP + Phosphatidate <=> Diphosphate + CDP-diacylglycerol (R01799, EC 2.7.7.41). Catalysed by phosphatidate cytidylyltransferase: Cds (124953663).
1-Phosphatidyl-D-myo-inositol => 1-Phosphatidyl-1D-myo-inositol 4-phosphate. ATP + 1-Phosphatidyl-D-myo-inositol <=> ADP + 1-Phosphatidyl-1D-myo-inositol 4-phosphate (R03361, EC 2.7.1.67). Catalysed by phosphatidylinositol 4-kinase A: Pi4KIIIalpha (124954725); phosphatidylinositol 4-kinase type 2: Pi4KIIalpha (124957096), 124957097; phosphatidylinositol 4-kinase B: fwd (124948436).
1-Phosphatidyl-1D-myo-inositol 4-phosphate => 1-Phosphatidyl-D-myo-inositol 4,5-bisphosphate. ATP + 1-Phosphatidyl-1D-myo-inositol 4-phosphate <=> ADP + 1-Phosphatidyl-D-myo-inositol 4,5-bisphosphate (R03469, EC 2.7.1.68). Catalysed by 1-phosphatidylinositol-4-phosphate 5-kinase: PIP5K59B (124947645).
1-Phosphatidyl-D-myo-inositol 4,5-bisphosphate => D-myo-Inositol 1,4,5-trisphosphate + 1,2-Diacyl-sn-glycerol. 1-Phosphatidyl-D-myo-inositol 4,5-bisphosphate + H2O <=> D-myo-Inositol 1,4,5-trisphosphate + 1,2-Diacyl-sn-glycerol (R03435, EC 3.1.4.11). Catalysed by phosphatidylinositol phospholipase C, gamma-1: sl; phosphatidylinositol phospholipase C, beta: 124951337, Plc21C, 124956680; phosphatidylinositol phospholipase C, epsilon: 124950192.
D-myo-Inositol 1,4,5-trisphosphate => 1D-myo-Inositol 1,4-bisphosphate. D-myo-Inositol 1,4,5-trisphosphate + H2O <=> 1D-myo-Inositol 1,4-bisphosphate + Orthophosphate (R03394, EC 3.1.3.56). Catalysed by inositol polyphosphate 5-phosphatase INPP5A: 5PtaseI (124955661).
1D-myo-Inositol 1,4-bisphosphate => myo-Inositol 4-phosphate. 1D-myo-Inositol 1,3,4-trisphosphate + H2O <=> D-myo-Inositol 3,4-bisphosphate + Orthophosphate (R03427, EC 3.1.3.57). Catalysed by inositol polyphosphate 1-phosphatase: 124947236.
myo-Inositol 4-phosphate => myo-Inositol. myo-Inositol 4-phosphate + H2O <=> myo-Inositol + Orthophosphate (R01186, EC 3.1.3.25). Catalysed by myo-inositol-1(or 4)-monophosphatase: 124952353, 124952354, 124952355, 124954293.
D-myo-Inositol 1,4,5-trisphosphate => 1D-myo-Inositol 1,3,4,5-tetrakisphosphate. ATP + D-myo-Inositol 1,4,5-trisphosphate <=> ADP + 1D-myo-Inositol 1,3,4,5-tetrakisphosphate (R03433, EC 2.7.1.127). Catalysed by 1D-myo-inositol-triphosphate 3-kinase: IP3K1 (124946434), IP3K2 (124947855).
1D-myo-Inositol 1,3,4,5-tetrakisphosphate => 1D-myo-Inositol 1,3,4-trisphosphate. 1D-myo-Inositol 1,3,4,5-tetrakisphosphate + H2O <=> 1D-myo-Inositol 1,3,4-trisphosphate + Orthophosphate (R03430, EC 3.1.3.56). Catalysed by inositol polyphosphate 5-phosphatase INPP5A: 5PtaseI.
1D-myo-Inositol 1,3,4-trisphosphate => D-myo-Inositol 3,4-bisphosphate. 1D-myo-Inositol 1,4-bisphosphate + H2O <=> myo-Inositol 4-phosphate + Orthophosphate (R03393, EC 3.1.3.57). Catalysed by inositol polyphosphate 1-phosphatase: 124947236.
1D-myo-Inositol 1,3,4-trisphosphate => 1D-myo-Inositol 1,3,4,6-tetrakisphosphate. ATP + 1D-myo-Inositol 1,3,4-trisphosphate <=> ADP + 1D-myo-Inositol 1,3,4,6-tetrakisphosphate (R03429, EC 2.7.1.159). Catalysed by inositol-1,3,4-trisphosphate 5/6-kinase / inositol-tetrakisphosphate 1-kinase: 124946757.
1D-myo-Inositol 1,3,4,6-tetrakisphosphate => 1D-myo-Inositol 1,3,4,5,6-pentakisphosphate. ATP + 1D-myo-Inositol 1,3,4,6-tetrakisphosphate <=> ADP + 1D-myo-Inositol 1,3,4,5,6-pentakisphosphate (R03478, EC 2.7.1.140). Catalysed by inositol-polyphosphate multikinase: Ipk2 (124948444).
1D-myo-Inositol 1,3,4,5,6-pentakisphosphate => Phytic acid. Phytic acid + ADP <=> 1D-myo-Inositol 1,3,4,5,6-pentakisphosphate + ATP (R05202, EC 2.7.1.158). Catalysed by inositol-pentakisphosphate 2-kinase: Ipk1 (124953711).
Phytic acid => 1-Diphosinositol pentakisphosphate. ATP + Phytic acid <=> ADP + 1-Diphosinositol pentakisphosphate (R05799, EC 2.7.4.24). Catalysed by inositol-hexakisphosphate/diphosphoinositol-pentakisphosphate 1-kinase: l(1)G0196 (124954187).
1-Diphosinositol pentakisphosphate => 1D-myo-Inositol 1,5-bis(diphosphate) 2,3,4,6-tetrakisphosphate. ATP + 1-Diphosinositol pentakisphosphate <=> ADP + 1D-myo-Inositol 1,5-bis(diphosphate) 2,3,4,6-tetrakisphosphate (R10548, EC 2.7.4.21). Catalysed by inositol-hexakisphosphate 5-kinase: Ip6k (124950751).
Phytic acid => 5-PP-InsP5. ATP + Phytic acid <=> ADP + 5-PP-InsP5 (R09087, EC 2.7.4.21). Catalysed by inositol-hexakisphosphate 5-kinase: Ip6k.
5-PP-InsP5 => 1D-myo-Inositol 1,5-bis(diphosphate) 2,3,4,6-tetrakisphosphate. ATP + 5-PP-InsP5 <=> ADP + 1D-myo-Inositol 1,5-bis(diphosphate) 2,3,4,6-tetrakisphosphate (R08964, EC 2.7.4.24). Catalysed by inositol-hexakisphosphate/diphosphoinositol-pentakisphosphate 1-kinase: l(1)G0196.
1D-myo-Inositol 1,3,4-trisphosphate => D-myo-Inositol 1,3-bisphosphate. 1D-myo-Inositol 1,3,4-trisphosphate + H2O <=> D-myo-Inositol 1,3-bisphosphate + Orthophosphate (R10950, EC 3.1.3.66). Catalysed by inositol polyphosphate-4-phosphatase: 124950014.
1D-myo-Inositol 1,3,4,5-tetrakisphosphate => 1D-myo-Inositol 1,3,4,5,6-pentakisphosphate. ATP + 1D-myo-Inositol 1,3,4,5-tetrakisphosphate <=> ADP + 1D-myo-Inositol 1,3,4,5,6-pentakisphosphate (R10953, EC 2.7.1.151). Catalysed by inositol-polyphosphate multikinase: Ipk2.
D-myo-Inositol 1,4,5-trisphosphate => 1D-myo-Inositol 1,4,5,6-tetrakisphosphate. ATP + D-myo-Inositol 1,4,5-trisphosphate <=> ADP + 1D-myo-Inositol 1,4,5,6-tetrakisphosphate (R05800, EC 2.7.1.151). Catalysed by inositol-polyphosphate multikinase: Ipk2.
1D-myo-Inositol 1,4,5,6-tetrakisphosphate => 1D-myo-Inositol 1,3,4,5,6-pentakisphosphate. ATP + 1D-myo-Inositol 1,4,5,6-tetrakisphosphate <=> ADP + 1D-myo-Inositol 1,3,4,5,6-pentakisphosphate (R05801, EC 2.7.1.151). Catalysed by inositol-polyphosphate multikinase: Ipk2.
1-Phosphatidyl-D-myo-inositol 4,5-bisphosphate => 1-Phosphatidyl-1D-myo-inositol 4-phosphate. 1-Phosphatidyl-D-myo-inositol 4,5-bisphosphate + H2O <=> 1-Phosphatidyl-1D-myo-inositol 4-phosphate + Orthophosphate (R04404, EC 3.1.3.36). Catalysed by inositol polyphosphate 5-phosphatase INPP5B/F: Ocrl (124952137); inositol polyphosphate 5-phosphatase INPP5E: INPP5E (124948455); synaptojanin: Synj (124952300).
1-Phosphatidyl-1D-myo-inositol 4-phosphate => 1-Phosphatidyl-1D-myo-inositol 3,4-bisphosphate. ATP + 1-Phosphatidyl-1D-myo-inositol 4-phosphate <=> ADP + 1-Phosphatidyl-1D-myo-inositol 3,4-bisphosphate (R05795, EC 2.7.1.154). Catalysed by phosphatidylinositol-4-phosphate 3-kinase: Pi3K68D (124947634); phosphoinositide-3-kinase regulatory subunit alpha/beta/delta: Pi3K21B (124949563).
1-Phosphatidyl-1D-myo-inositol 3,4-bisphosphate => 1-Phosphatidyl-1D-myo-inositol 3-phosphate. D-myo-Inositol 3,4-bisphosphate + H2O <=> 1D-myo-Inositol 3-phosphate + Orthophosphate (R04372, EC 3.1.3.66). Catalysed by inositol polyphosphate-4-phosphatase: 124950014.
1-Phosphatidyl-1D-myo-inositol 3-phosphate => 1-Phosphatidyl-D-myo-inositol. 1-Phosphatidyl-1D-myo-inositol 3-phosphate + H2O <=> 1-Phosphatidyl-D-myo-inositol + Orthophosphate (R03363, EC 3.1.3.67). Catalysed by phosphatidylinositol-3,4,5-trisphosphate 3-phosphatase and dual-specificity protein phosphatase PTEN: Pten (124953885).
1-Phosphatidyl-D-myo-inositol => 1-Phosphatidyl-1D-myo-inositol 3-phosphate. ATP + 1-Phosphatidyl-D-myo-inositol <=> ADP + 1-Phosphatidyl-1D-myo-inositol 3-phosphate (R03362, EC 2.7.1.137, 2.7.1.154). Catalysed by phosphatidylinositol 3-kinase: Pi3K59F (124950820); phosphatidylinositol-4-phosphate 3-kinase: Pi3K68D; phosphoinositide-3-kinase regulatory subunit alpha/beta/delta: Pi3K21B.
1-Phosphatidyl-1D-myo-inositol 3-phosphate => 1-Phosphatidyl-1D-myo-inositol 3,5-bisphosphate. ATP + 1-Phosphatidyl-1D-myo-inositol 3-phosphate <=> ADP + 1-Phosphatidyl-1D-myo-inositol 3,5-bisphosphate (R05802, EC 2.7.1.150). Catalysed by 1-phosphatidylinositol-3-phosphate 5-kinase: fab1 (124953457).
1-Phosphatidyl-1D-myo-inositol 3,5-bisphosphate => 1-Phosphatidyl-1D-myo-inositol 5-phosphate. 1-Phosphatidyl-1D-myo-inositol 3,5-bisphosphate + H2O <=> 1-Phosphatidyl-1D-myo-inositol 5-phosphate + Orthophosphate (R10928, EC 3.1.3.95). Catalysed by myotubularin-related protein 1/2: mtm (124953741); myotubularin-related protein 3/4: 124950075; myotubularin-related protein 6/7/8: Mtmr6 (124952031); myotubularin-related protein 14: EDTP (124950319).
1-Phosphatidyl-1D-myo-inositol 5-phosphate => 1-Phosphatidyl-D-myo-inositol 4,5-bisphosphate. ATP + 1-Phosphatidyl-1D-myo-inositol 5-phosphate <=> ADP + 1-Phosphatidyl-D-myo-inositol 4,5-bisphosphate (R05803, EC 2.7.1.149). Catalysed by 1-phosphatidylinositol-5-phosphate 4-kinase: PIP4K (124946771).
1-Phosphatidyl-D-myo-inositol 4,5-bisphosphate => Phosphatidylinositol-3,4,5-trisphosphate. ATP + 1-Phosphatidyl-D-myo-inositol 4,5-bisphosphate <=> ADP + Phosphatidylinositol-3,4,5-trisphosphate (R04545, EC 2.7.1.153). Catalysed by phosphatidylinositol-4,5-bisphosphate 3-kinase catalytic subunit alpha/beta/delta: Pi3K92E (124947422); phosphoinositide-3-kinase regulatory subunit alpha/beta/delta: Pi3K21B.
Phosphatidylinositol-3,4,5-trisphosphate => 1-Phosphatidyl-D-myo-inositol 4,5-bisphosphate. Phosphatidylinositol-3,4,5-trisphosphate + H2O <=> 1-Phosphatidyl-D-myo-inositol 4,5-bisphosphate + Orthophosphate (R04513, EC 3.1.3.67). Catalysed by phosphatidylinositol-3,4,5-trisphosphate 3-phosphatase and dual-specificity protein phosphatase PTEN: Pten.
1-Phosphatidyl-D-myo-inositol 4,5-bisphosphate => 1-Phosphatidyl-1D-myo-inositol 5-phosphate. 1-Phosphatidyl-D-myo-inositol 4,5-bisphosphate + H2O <=> 1-Phosphatidyl-1D-myo-inositol 5-phosphate + Orthophosphate (R08981, EC 3.1.3.78). Catalysed by phosphatidylinositol-4,5-bisphosphate 4-phosphatase: 124950554.
Phosphatidylinositol-3,4,5-trisphosphate => 1-Phosphatidyl-1D-myo-inositol 3,4-bisphosphate. Phosphatidylinositol-3,4,5-trisphosphate + H2O <=> 1-Phosphatidyl-1D-myo-inositol 3,4-bisphosphate + Orthophosphate (R09827, EC 3.1.3.36). Catalysed by inositol polyphosphate 5-phosphatase INPP5B/F: Ocrl; inositol polyphosphate 5-phosphatase INPP5E: INPP5E; synaptojanin: Synj.
1-Phosphatidyl-1D-myo-inositol 4-phosphate => 1,2-Diacyl-sn-glycerol + 1D-myo-Inositol 1,4-bisphosphate. 1-Phosphatidyl-1D-myo-inositol 4-phosphate + H2O <=> 1D-myo-Inositol 1,4-bisphosphate + 1,2-Diacyl-sn-glycerol (R10952, EC 3.1.4.11). Catalysed by phosphatidylinositol phospholipase C, gamma-1: sl; phosphatidylinositol phospholipase C, beta: 124951337, Plc21C, 124956680; phosphatidylinositol phospholipase C, epsilon: 124950192.
1-Phosphatidyl-1D-myo-inositol 4-phosphate => 1-Phosphatidyl-D-myo-inositol. 1-Phosphatidyl-1D-myo-inositol 4-phosphate + H2O <=> 1-Phosphatidyl-D-myo-inositol + Orthophosphate (R11680, EC 3.1.3.-). Catalysed by phosphatidylinositol 4-phosphatase: Sac1 (124947291); phosphatidylinositol 4-phosphatase: sp3 (124951528).
1-Phosphatidyl-D-myo-inositol => 1-Phosphatidyl-1D-myo-inositol 5-phosphate. ATP + 1-Phosphatidyl-D-myo-inositol <=> ADP + 1-Phosphatidyl-1D-myo-inositol 5-phosphate (R10951, EC 2.7.1.150). Catalysed by 1-phosphatidylinositol-3-phosphate 5-kinase: fab1.

Other genes on the map:
124957640: putative inositol monophosphatase 3 isoform X1 [K15759; EC 3.1.3.7]
Itpr (124951362): inositol 1,4,5-trisphosphate receptor isoform X1 [K04958]
Pkc53E (124956913): protein kinase C, brain isozyme isoform X1 [K02677; EC 2.7.11.13]
124955158: calmodulin isoform X1 [K02183]
124949781: calmodulin-like protein 4 [K02183]
124950683: calmodulin-beta-like isoform X1 [K02183]
